Organism: Oropetium thomaeum
Source: MapMan bin assignment (PLAZA 5.0)

Genes assigned to this bin (2):
- Ot_Chr3_g13160
- Ot_Chr3_g22973

MapMan bin: RNA processing > pre-mRNA splicing > U2-type-intron-specific major spliceosome > U1 small nuclear ribonucleoprotein particle (snRNP) > pre-mRNA splicing regulator (DDX5)
Identifier: 16.2.1.1.4
Parent bin: RNA processing > pre-mRNA splicing > U2-type-intron-specific major spliceosome > U1 small nuclear ribonucleoprotein particle (snRNP)
